Organism: Pteruthius melanotis. Proteins placed by automatic annotation (unreviewed entries).

Member: aldose 1-epimerase (EC 5.1.3.3). Genes: Galm (PTEMEL_R12981, A0A852N389)
  alpha-D-glucose = beta-D-glucose [RHEA:10264]
  alpha-D-galactose = beta-D-galactose [RHEA:28675]
Member: hexokinase (EC 2.7.1.1); glucokinase (EC 2.7.1.2). Genes: Hk1_0 (PTEMEL_R07784, A0A852N1P6), Hk1_1 (PTEMEL_R07791, A0A852N1Q6), Hk2_1 (PTEMEL_R14510, A0A852N4Y3)
  D-glucose + ATP = D-glucose 6-phosphate + ADP + H(+) [RHEA:17825]
  a D-hexose + ATP = a D-hexose 6-phosphate + ADP + H(+) [RHEA:22740]
  D-fructose + ATP = D-fructose 6-phosphate + ADP + H(+) [RHEA:16125]
Member: hexokinase (EC 2.7.1.1); glucokinase (EC 2.7.1.2). Genes: Hk2_0 (PTEMEL_R03263, A0A852MTB4), Gck (PTEMEL_R03980, A0A852NCN5)
  D-glucose + ATP = D-glucose 6-phosphate + ADP + H(+) [RHEA:17825]
  a D-hexose + ATP = a D-hexose 6-phosphate + ADP + H(+) [RHEA:22740]
  D-fructose + ATP = D-fructose 6-phosphate + ADP + H(+) [RHEA:16125]
  D-mannose + ATP = D-mannose 6-phosphate + ADP + H(+) [RHEA:11028]

Pathway: hexose metabolism (carbohydrate metabolism) in Pteruthius melanotis.
